L-arginine biosynthesis in Allolucifera butyrica

Class: Amino-acid biosynthesis. Proteins placed by automatic annotation (unreviewed entries).

Sub-pathway: N(2)-acetyl-L-ornithine from L-glutamate
Step 1 of 4: amino-acid N-acetyltransferase (EC 2.3.1.1); glutamate N-acetyltransferase (EC 2.3.1.35). Genes: argJ (LUCI_0085, A0A498R0X7)
  L-glutamate + acetyl-CoA = N-acetyl-L-glutamate + CoA + H(+) [RHEA:24292]
  N(2)-acetyl-L-ornithine + L-glutamate = N-acetyl-L-glutamate + L-ornithine [RHEA:15349]
Step 2 of 4: acetylglutamate kinase (EC 2.7.2.8). Genes: argB (LUCI_0086, A0A498R287)
  N-acetyl-L-glutamate + ATP = N-acetyl-L-glutamyl 5-phosphate + ADP [RHEA:14629]
Step 3 of 4: N-acetyl-gamma-glutamyl-phosphate reductase (EC 1.2.1.38). Genes: argC (LUCI_0084, A0A498R6X5)
  N-acetyl-L-glutamate 5-semialdehyde + phosphate + NADP(+) = N-acetyl-L-glutamyl 5-phosphate + NADPH + H(+) [RHEA:21588]
Step 4 of 4: acetylornithine transaminase (EC 2.6.1.11). Genes: argD (LUCI_0087, A0A498R0P1)
  N(2)-acetyl-L-ornithine + 2-oxoglutarate = N-acetyl-L-glutamate 5-semialdehyde + L-glutamate [RHEA:18049]

Sub-pathway: carbamoyl phosphate from bicarbonate
Step 1 of 1: carbamoyl-phosphate synthase (glutamine-hydrolyzing) (EC 6.3.5.5). Genes: carA (LUCI_1494, A0A498R582)
  hydrogencarbonate + L-glutamine + 2 ATP + H2O = carbamoyl phosphate + L-glutamate + 2 ADP + phosphate + 2 H(+) [RHEA:18633]
  L-glutamine + H2O = L-glutamate + NH4(+) [RHEA:15889]
Step 1 of 1: carbamoyl-phosphate synthase (glutamine-hydrolyzing) (EC 6.3.5.5); carbamoyl-phosphate synthase (ammonia) (EC 6.3.4.16). Genes: carB (LUCI_1495, A0A498R132)
  hydrogencarbonate + L-glutamine + 2 ATP + H2O = carbamoyl phosphate + L-glutamate + 2 ADP + phosphate + 2 H(+) [RHEA:18633]
  hydrogencarbonate + NH4(+) + 2 ATP = carbamoyl phosphate + 2 ADP + phosphate + 2 H(+) [RHEA:18029]

Sub-pathway: L-arginine from L-ornithine and carbamoyl phosphate
Step 2 of 3: argininosuccinate synthase (EC 6.3.4.5). Genes: argG (LUCI_0089, A0A498R3Y1)
  L-citrulline + L-aspartate + ATP = 2-(N(omega)-L-arginino)succinate + AMP + diphosphate + H(+) [RHEA:10932]
Step 3 of 3: argininosuccinate lyase (EC 4.3.2.1). Genes: argH (LUCI_0090, A0A498R062)
  2-(N(omega)-L-arginino)succinate = fumarate + L-arginine [RHEA:24020]

Not placed at a step:
Other members. Genes: argR (LUCI_0924, A0A498R672), argR (LUCI_2338, A0A498R6H4), argR (LUCI_1715, A0A498R8H8), argR (LUCI_3266, A0A498R9E0)
